A KEGG organism pathway
Organism: Bartonella taylorii (Prokaryotes > Bacteria > Alphaproteobacteria > Bartonella)
The steps and any description are KEGG's general ones. This genome's genes are matched to them by orthology.

## Reactions
- D-Glucose 1-phosphate <=> UDP-glucose. UTP + D-Glucose 1-phosphate <=> Diphosphate + UDP-glucose (R00289, EC 2.7.7.9). Catalysed by UTP--glucose-1-phosphate uridylyltransferase: galU (LAJ60_07060).
- N-Acetyl-alpha-D-glucosamine 1-phosphate => UDP-N-acetyl-alpha-D-glucosamine. UTP + N-Acetyl-alpha-D-glucosamine 1-phosphate <=> Diphosphate + UDP-N-acetyl-alpha-D-glucosamine (R00416, EC 2.7.7.23). Catalysed by bifunctional UDP-N-acetylglucosamine pyrophosphorylase / glucosamine-1-phosphate N-acetyltransferase: glmU (LAJ60_01965).

The pathway described above: O-Antigen nucleotide sugar biosynthesis - Bartonella taylorii
KEGG pathway btay00541
Class: Metabolism > Glycan biosynthesis and metabolism
